A KEGG organism pathway
Organism: Mycoplasma amphoriforme (Prokaryotes > Bacteria > Mycoplasmatota > Mycoplasma)
Derived from the reference map by orthology, which does not show that the pathway is active here.

Reaction sequence 1:
1) Pyruvate + Thiamin diphosphate => 2-(alpha-Hydroxyethyl)thiamine diphosphate. Pyruvate + Thiamin diphosphate <=> 2-(alpha-Hydroxyethyl)thiamine diphosphate + CO2 (R00014, EC 1.2.4.1). Catalysed by pyruvate dehydrogenase E1 component subunit alpha: MAMA39_00760; pyruvate dehydrogenase E1 component subunit beta: MAMA39_00750.
2) 2-(alpha-Hydroxyethyl)thiamine diphosphate + Enzyme N6-(lipoyl)lysine <=> [Dihydrolipoyllysine-residue acetyltransferase] S-acetyldihydrolipoyllysine + Thiamin diphosphate (R03270, EC 1.2.4.1). Catalysed by pyruvate dehydrogenase E1 component subunit alpha: MAMA39_00760; pyruvate dehydrogenase E1 component subunit beta: MAMA39_00750.
3) [Dihydrolipoyllysine-residue acetyltransferase] S-acetyldihydrolipoyllysine <=> Acetyl-CoA + Enzyme N6-(dihydrolipoyl)lysine. Acetyl-CoA + Enzyme N6-(dihydrolipoyl)lysine <=> CoA + [Dihydrolipoyllysine-residue acetyltransferase] S-acetyldihydrolipoyllysine (R02569, EC 2.3.1.12). Catalysed by pyruvate dehydrogenase E2 component (dihydrolipoyllysine-residue acetyltransferase): MAMA39_00730.
Alternative to steps 1-3: Pyruvate => Acetyl-CoA. Pyruvate + CoA + NAD+ <=> Acetyl-CoA + CO2 + NADH + H+ (R00209, EC 1.2.1.104). Catalysed by pyruvate dehydrogenase E1 component subunit alpha: MAMA39_00760; pyruvate dehydrogenase E1 component subunit beta: MAMA39_00750; dihydrolipoyl dehydrogenase: MAMA39_00720, MAMA39_04310; pyruvate dehydrogenase E2 component (dihydrolipoyllysine-residue acetyltransferase): MAMA39_00730.
4) Enzyme N6-(dihydrolipoyl)lysine <=> Enzyme N6-(lipoyl)lysine. Enzyme N6-(dihydrolipoyl)lysine + NAD+ <=> Enzyme N6-(lipoyl)lysine + NADH + H+ (R07618, EC 1.8.1.4). Catalysed by dihydrolipoyl dehydrogenase: MAMA39_00720, MAMA39_04310.

Compounds on the reference map, across all species:
Pyruvate; Acetyl-CoA; 2-Oxoglutarate; Oxaloacetate; Succinate; Thiamin diphosphate; Phosphoenolpyruvate; Succinyl-CoA; Fumarate; (S)-Malate; Citrate; Isocitrate; cis-Aconitate; 2-(alpha-Hydroxyethyl)thiamine diphosphate; Oxalosuccinate; 3-Carboxy-1-hydroxypropyl-ThPP; Enzyme N6-(lipoyl)lysine; Enzyme N6-(dihydrolipoyl)lysine; [Dihydrolipoyllysine-residue succinyltransferase] S-succinyldihydrolipoyllysine; [Dihydrolipoyllysine-residue acetyltransferase] S-acetyldihydrolipoyllysine

Name of this pathway: Citrate cycle (TCA cycle) - Mycoplasma amphoriforme
KEGG pathway mamp00020
Class: Metabolism > Carbohydrate metabolism

The citrate cycle (TCA cycle, Krebs cycle) is an important aerobic pathway for the final steps of the oxidation of carbohydrates and fatty acids. The cycle starts with acetyl-CoA, the activated form of acetate, derived from glycolysis and pyruvate oxidation for carbohydrates and from beta oxidation of fatty acids. The two-carbon acetyl group in acetyl-CoA is transferred to the four-carbon compound of oxaloacetate to form the six-carbon compound of citrate. In a series of reactions two carbons in citrate are oxidized to CO2 and the reaction pathway supplies NADH for use in the oxidative phosphorylation and other metabolic processes. The pathway also supplies important precursor metabolites including 2-oxoglutarate. At the end of the cycle the remaining four-carbon part is transformed back to oxaloacetate. According to the genome sequence data, many organisms seem to lack genes for the full cycle, but contain genes for specific segments.

Modules complete in this genome:
Pyruvate oxidation, pyruvate => acetyl-CoA (M00307)

Related pathways:
Glycolysis / Gluconeogenesis; Oxidative phosphorylation; Arginine biosynthesis; Valine, leucine and isoleucine degradation; Glyoxylate and dicarboxylate metabolism
